AGORA2 Butyricimonas virosa DSM 23226: Vitamin B12 metabolism
Organism: Butyricimonas virosa DSM 23226
28 reactions and 16 genes.

1. Cobinamide adenyltransferase (CBIAT), EC 2.5.1.17
   ATP + Cobinamide + H+ <=> Adenosyl cobinamide + triphosphate(5-)  (cytosol)
   Genes: g.207074.CDS.1019 or g.207074.CDS.481
   MetaNetX MNXR81868

2. Adenosyl cobinamide kinase (ADOCBIK), EC 2.7.1.156
   Adenosyl cobinamide + ATP => Adenosyl cobinamide phosphate + ADP + H+  (cytosol)
   Genes: g.207074.CDS.1599
   MetaNetX MNXR81559

3. Adenosyl cobinamide phosphate guanyltransferase (ACBIPGT), EC 2.7.1.156
   Adenosyl cobinamide phosphate + GTP + H+ => Adenosine-GDP-cobinamide + Diphosphate  (cytosol)
   Genes: g.207074.CDS.1599
   MetaNetX MNXR356

4. Adenosylcobalamin 5-phosphate synthase (ADOCBLS), EC 3.1.3.73
   Adenosine-GDP-cobinamide + N1-(alpha-D-ribosyl)-5,6-dimethylbenzimidazole => Adenosylcobalamin + GMP + H+  (cytosol)
   Genes: g.207074.CDS.1755
   MetaNetX MNXR81563

5. Adenosyl cobinamide kinase (GTP) (ADOCBIK2), EC 2.7.1.156
   Adenosyl cobinamide + GTP => Adenosyl cobinamide phosphate + GDP + H+  (cytosol)
   Genes: g.207074.CDS.1599
   MetaNetX MNXR85460

6. cob(I)yrinic acid a,c-diamide adenosyltransferase (CYRDAAT), EC 2.5.1.17
   ATP + Cob(I)yrinate a,c diamide + H+ => Adenosyl cobyrinate diamide + triphosphate(5-)  (cytosol)
   Genes: g.207074.CDS.1019 or g.207074.CDS.481
   MetaNetX MNXR82082

7. adenosylcobyric acid synthase (glutamine-hydrolysing) (ADCYRS), EC 6.3.5.10
   Adenosyl cobyrinate diamide + 4 ATP + 4 L-glutamine + 4 H2O => adenosyl-cobyric acid + 4 ADP + 4 L-glutamate + 4 H+ + 4 phosphate  (cytosol)
   Genes: g.207074.CDS.1306
   MetaNetX MNXR81554

8. adenosylcobinamide-phosphate synthase (ADCPS1), EC 6.3.1.10
   adenosyl-cobyric acid + 1-Aminopropan-2-ol + ATP => Adenosyl cobinamide + ADP + H+ + phosphate  (cytosol)
   Genes: g.207074.CDS.1563
   MetaNetX MNXR81553

9. adenosylcobinamide-phosphate synthase (ADCPS2), EC 6.3.1.10
   adenosyl-cobyric acid + D-1-Aminopropan-2-ol O-phosphate + ATP => Adenosyl cobinamide phosphate + ADP + H+ + phosphate  (cytosol)
   Genes: g.207074.CDS.1563
   MetaNetX MNXR469

10. precorrin-3B C17-methyltransferase (PC17M), EC 2.1.1.131
   S-Adenosyl-L-methionine + Precorrin 3B => S-Adenosyl-L-homocysteine + 3 H+ + Precorrin 4  (cytosol)
   Genes: g.207074.CDS.1711
   MetaNetX MNXR4114

11. precorrin-4 C11-methyltransferase (PC11M), EC 2.1.1.133
   S-Adenosyl-L-methionine + Precorrin 4 => S-Adenosyl-L-homocysteine + H+ + Precorrin 5  (cytosol)
   Genes: g.207074.CDS.1281
   MetaNetX MNXR4113

12. precorrin-2 C20-methyltransferase (PC20M), EC 2.1.1.130
   S-Adenosyl-L-methionine + dihydrosirohydrochlorin => S-Adenosyl-L-homocysteine + H+ + Precorrin 3 A  (cytosol)
   Genes: g.207074.CDS.1549
   MetaNetX MNXR4115

13. precorrin-6A reductase (PC6AR), EC 1.3.1.54
   H+ + NADPH + Precorrin 6A => NADP+ + Precorrin 6B  (cytosol)
   Genes: g.207074.CDS.1572
   MetaNetX MNXR83575

14. precorrin-6Y C5,15-methyltransferase (decarboxylating) (PC6YM), EC 2.1.1.132
   2 S-Adenosyl-L-methionine + Precorrin 6B => 2 S-Adenosyl-L-homocysteine + CO2 + 2 H+ + Precorrin 8  (cytosol)
   Genes: g.207074.CDS.1422 or g.207074.CDS.1422
   MetaNetX MNXR82040

15. precorrin-8X methylmutase (PC8XM), EC 5.4.1.2
   H+ + Precorrin 8 => Hydrogenobyrinate  (cytosol)
   Genes: g.207074.CDS.1711 or g.207074.CDS.1982
   MetaNetX MNXR83577

16. Hydrogenobyrinate  <=> Hydrogenobyrinate a,c diamide (R05224), EC 6.3.5.9, 6.3.5.11
   2 ATP + 2 L-glutamine + H2O + Hydrogenobyrinate => 2 ADP + 2 L-glutamate + H+ + Hydrogenobyrinate a,c diamide + Diphosphate  (cytosol)
   Genes: g.207074.CDS.1132
   MetaNetX MNXR69835

17. alpha-ribazole 5-phosphate phosphatase (RZ5PP), EC 3.1.3.-
   N1-(5-Phospho-alpha-D-ribosyl)-5,6-dimethylbenzimidazole + H2O => phosphate + N1-(alpha-D-ribosyl)-5,6-dimethylbenzimidazole  (cytosol)
   Genes: g.207074.CDS.1823
   MetaNetX MNXR4671

18. sirohydrochlorin cobaltochelatase, irreversible (SHCHCC2), EC 4.99.1.3
   Co2+ + sirohydrochlorin => cobalt-precorrin 2 + H+  (cytosol)
   Genes: g.207074.CDS.1894
   MetaNetX MNXR85382

19. precorrin-2 C20-methyltransferase (CPC2MT), EC 2.1.1.130
   S-Adenosyl-L-methionine + cobalt-precorrin 2 => S-Adenosyl-L-homocysteine + cobalt-precorrin 3 + H+  (cytosol)
   Genes: g.207074.CDS.1549
   MetaNetX MNXR82029

20. precorrin-3B C17-methyltransferase (CPC3MT), EC 2.1.1.131
   S-Adenosyl-L-methionine + cobalt-precorrin 3 => S-Adenosyl-L-homocysteine + cobalt-precorrin 4  (cytosol)
   Genes: g.207074.CDS.1711
   MetaNetX MNXR68567

21. precorrin-4 C11-methyltransferase (CPC4MT), EC 2.1.1.133
   S-Adenosyl-L-methionine + cobalt-precorrin 4 => S-Adenosyl-L-homocysteine + cobalt-precorrin 5 + H+  (cytosol)
   Genes: g.207074.CDS.1281
   MetaNetX MNXR68568

22. Precorrin-5 C1-methyltransferase, step 1 (CPC5MT1)
   cobalt-precorrin 5 + H2O => Acetaldehyde + Cobalt-precorrin-5b + H+  (cytosol)
   Genes: g.207074.CDS.1281
   MetaNetX MNXR80323

23. Precorrin-5 C1-methyltransferase, step 2 (CPC5MT2)
   S-Adenosyl-L-methionine + Cobalt-precorrin-5b => S-Adenosyl-L-homocysteine + cobalt-precorrin 6  (cytosol)
   Genes: g.207074.CDS.1572
   MetaNetX MNXR71638

24. precorrin-6A reductase (CPC6R), EC 1.3.1.54
   cobalt-precorrin 6 + H+ + NADPH => cobalt-dihydro-precorrin 6 + NADP+  (cytosol)
   Genes: g.207074.CDS.1572
   MetaNetX MNXR82030

25. precorrin-6Y C5,15-methyltransferase (decarboxylating) (CPC6MT), EC 2.1.1.132
   2 S-Adenosyl-L-methionine + cobalt-dihydro-precorrin 6 => 2 S-Adenosyl-L-homocysteine + CO2 + cobalt-precorrin 8 + H+  (cytosol)
   Genes: g.207074.CDS.1422
   MetaNetX MNXR71639

26. precorrin-8X methylmutase (CPC8MM), EC 5.4.1.2
   cobalt-precorrin 8 <=> Cobyrinate  (cytosol)
   Genes: g.207074.CDS.1711 or g.207074.CDS.1982
   MetaNetX MNXR82041

27. Cob(II)yrinate a,c-diamide synthase (glutamine-hydrolysing) (CYRDAS), EC 6.3.1.-
   2 ATP + Cobyrinate + 2 L-glutamine + H2O => 2 ADP + Cob(II)yrinate a,c diamide + 2 L-glutamate + H+ + Diphosphate  (cytosol)
   Genes: g.207074.CDS.1132
   MetaNetX MNXR82083

28. threonine-phosphate decarboxylase (THRPD), EC 4.1.1.81
   H+ + L-Threonine O-3-phosphate => D-1-Aminopropan-2-ol O-phosphate + CO2  (cytosol)
   Genes: g.207074.CDS.1414
   MetaNetX MNXR5061

Genes: g.207074.CDS.1599, g.207074.CDS.1563, g.207074.CDS.1306, g.207074.CDS.1755, g.207074.CDS.1019, g.207074.CDS.481, g.207074.CDS.1549, g.207074.CDS.1711, g.207074.CDS.1281, g.207074.CDS.1572, g.207074.CDS.1422, g.207074.CDS.1982, g.207074.CDS.1132, g.207074.CDS.1823, g.207074.CDS.1894, g.207074.CDS.1414